# Photosynthesis > photophosphorylation > photosystem II > LHC-II complex > component LHCq

Organism: Zea mays
Source: MapMan bin assignment (PLAZA 5.0)

Genes assigned to this bin (1):
- LOC100274085 (uncharacterized LOC100274085)

Identifier: 1.1.1.1.5
Parent bin: Photosynthesis > photophosphorylation > photosystem II > LHC-II complex
